Organism: Penicillium griseofulvum. Proteins placed by automatic annotation (unreviewed entries).

Other members. Genes: PGRI_090650 (A0A135LRV4)

Pathway: IMP biosynthesis via salvage pathway (purine metabolism) in Penicillium griseofulvum.
